Organism: Pedobacter yonginensis. Proteins placed by automatic annotation (unreviewed entries).

Member: tRNA-guanosine(34) preQ1 transglycosylase (EC 2.4.2.29). Genes: tgt (DHW03_18200, A0A317EHC2)
  7-aminomethyl-7-carbaguanine + guanosine(34) in tRNA = 7-aminomethyl-7-carbaguanosine(34) in tRNA + guanine [RHEA:24104]
Member: S-adenosylmethionine:tRNA ribosyltransferase-isomerase (EC 2.4.99.17). Genes: queA (DHW03_04835, A0A317ER41)
  7-aminomethyl-7-carbaguanosine(34) in tRNA + S-adenosyl-L-methionine = epoxyqueuosine(34) in tRNA + adenine + L-methionine + 2 H(+) [RHEA:32155]
Member: epoxyqueuosine reductase (EC 1.17.99.6). Genes: queG (DHW03_04660, A0A317EQF1)
  epoxyqueuosine(34) in tRNA + AH2 = queuosine(34) in tRNA + A + H2O [RHEA:32159]

Pathway: tRNA-queuosine biosynthesis (trna modification) in Pedobacter yonginensis.
